One subsystem of EMBL GEMs Paraburkholderia kururiensis subsp thiooxydans NBRC 107107, a genome-scale metabolic model of Paraburkholderia kururiensis subsp thiooxydans NBRC 107107: 4 reactions and 7 genes.
The model file names no subsystems; reactions are grouped by the subsystem or pathway that their identifiers have in BiGG, VMH, KEGG or MetaCyc, so a group may be only a fragment of its pathway.

- H2O + Acetamide -> Acetate + Ammonium in the cytosol. Amidase (EC 3.5.1.4), encoded by WP_042299296.1 or WP_042300201.1.
- Choline + NAD+ -> Betaine aldehyde + H+ + NADH in the cytosol. Choline dehydrogenase (EC 1.1.1.1), encoded by WP_042300713.1 or WP_042302215.1 or WP_042302986.1.
- D-Alanine + H2O + O2 -> Hydrogen peroxide + Ammonium + Pyruvate in the cytosol. D amino acid oxidase (EC 1.4.3.3), encoded by WP_042300385.1.
- L-Alanine + Reduced glutathione -> Cys-Gly + 5 L Glutamyl L alanine in the cytosol. G glutamyltransferase (EC 2.3.2.2), encoded by WP_042301333.1.

Genes: WP_042299296.1, WP_042300201.1, WP_042300713.1, WP_042302215.1, WP_042302986.1, WP_042300385.1, WP_042301333.1

Subsystem: Other Amino Acid Metabolism